Organism: Tripterygium wilfordii
Source: MapMan bin assignment (PLAZA 5.0)

Genes assigned to this bin (1):
- TWI79G1311

MapMan bin: Secondary metabolism > terpenoids > terpene biosynthesis > isopentenyl phosphate kinase
Identifier: 9.1.4.1
Parent bin: Secondary metabolism > terpenoids > terpene biosynthesis
